Trehalose biosynthesis in Caulobacter zeae

Class: Glycan biosynthesis. Proteins placed by automatic annotation (unreviewed entries).

Member: alpha,alpha-trehalose-phosphate synthase (UDP-forming) (EC 2.4.1.15). Genes: otsA (SGCZBJ_21300, A0A2N5D4I8)
  D-glucose 6-phosphate + UDP-alpha-D-glucose = alpha,alpha-trehalose 6-phosphate + UDP + H(+) [RHEA:18889]
Member: trehalose-phosphatase (EC 3.1.3.12). Genes: otsB (SGCZBJ_21305, A0A2N5D4H7)
  alpha,alpha-trehalose 6-phosphate + H2O = alpha,alpha-trehalose + phosphate [RHEA:23420]
Other members. Genes: treZ (SGCZBJ_01585, A0A2N5DRI9)
